Gut microbiome atlas model msp_1947: Fatty acid biosynthesis
Organism: unclassified Lactobacillus (metagenomic species pangenome msp_1947)
9 reactions.
The model file names no subsystems; reactions are grouped by the subsystem or pathway that their identifiers have in BiGG, VMH, KEGG or MetaCyc, so a group may be only a fragment of its pathway.

1. Acetyl-CoA:carbon-dioxide ligase (ADP-forming) (rxn00533), EC 6.4.1.2
   ATP + Acetyl-CoA + H2CO3 <=> ADP + Phosphate + H+ + Malonyl-CoA  (cytosol)

2. (3R)-3-Hydroxypalmitoyl-[acyl-carrier-protein]:NADP+ oxidoreductase (rxn05336), EC 1.1.1.100, 2.3.1.85, 2.3.1.86
   NADPH + H+ + 3-oxohexadecanoyl-acp => NADP + R-3-hydroxypalmitoyl-acyl-carrierprotein-  (cytosol)

3. (3R)-3-Hydroxyhexanoyl-[acyl-carrier-protein]:NADP+ oxidoreductase (rxn05337), EC 1.1.1.100, 2.3.1.85, 2.3.1.86
   NADPH + H+ + 3-Oxohexanoyl-[acp] => NADP + D-3-Hydroxyhexanoyl-[acp]  (cytosol)

4. (3R)-3-Hydroxydecanoyl-[acyl-carrier-protein]:NADP+ oxidoreductase (rxn05338), EC 1.1.1.100, 2.3.1.85, 2.3.1.86
   NADPH + H+ + 3-oxodecanoyl-acp => NADP + (R)-3-Hydroxydecanoyl-[acyl-carrier protein]  (cytosol)

5. (3R)-3-Hydroxybutanoyl-[acyl-carrier protein]:NADP+ oxidoreductase (rxn05339), EC 1.1.1.100, 2.3.1.85, 2.3.1.86
   NADP + (R)-3-Hydroxybutanoyl-[acyl-carrier protein] <=> NADPH + H+ + Acetoacetyl-ACP  (cytosol)

6. (3R)-3-Hydroxydodecanoyl-[acyl-carrier-protein]:NADP+ oxidoreductase (rxn05340), EC 1.1.1.100, 2.3.1.85, 2.3.1.86
   NADPH + H+ + 3-oxododecanoyl-acp => NADP + D-3-Hydroxydodecanoyl-[acp]  (cytosol)

7. (3R)-3-Hydroxyoctanoyl-[acyl-carrier-protein]:NADP+ oxidoreductase (rxn05341), EC 1.1.1.100, 2.3.1.85, 2.3.1.86
   NADPH + H+ + 3-oxooctanoyl-acp => NADP + (R)-3-Hydroxyoctanoyl-[acyl-carrier protein]  (cytosol)

8. (3R)-3-Hydroxytetradecanoyl-[acyl-carrier-protein]:NADP+ (rxn05342), EC 1.1.1.100, 2.3.1.85, 2.3.1.86
   NADPH + H+ + 3-oxotetradecanoyl-acp => NADP + HMA  (cytosol)

9. 3oxoacyl-acp reductase (c18:0) (rxn07577), EC 1.1.1.100
   NADPH + H+ + 3-Oxostearoyl-[acp] => NADP + 3-Hydroxystearoyl-[acp]  (cytosol)